# Aminobenzoate degradation - Janthinobacterium rivuli
KEGG pathway jri00627
Organism: Janthinobacterium rivuli (Prokaryotes > Bacteria > Betaproteobacteria > Janthinobacterium)
Derived from the reference map by orthology, which does not show that the pathway is active here.
Class: Metabolism > Xenobiotics biodegradation and metabolism

Reactions:
  Anthranilate => Anthraniloyl-CoA. ATP + Anthranilate + CoA <=> AMP + Diphosphate + Anthraniloyl-CoA (R00982, EC 6.2.1.32). Catalysed by 2-aminobenzoate-CoA ligase: P9875_08475.
  Anthraniloyl-CoA => 2-Amino-5-oxocyclohex-1-enecarbonyl-CoA. Anthraniloyl-CoA + Oxygen + 2 NADH + 2 H+ <=> 2-Amino-5-oxocyclohex-1-enecarbonyl-CoA + H2O + 2 NAD+ (R03998, EC 1.14.13.40). Catalysed by anthraniloyl-CoA monooxygenase: P9875_08480.
  Anthraniloyl-CoA => 2-Amino-5-oxocyclohex-1-enecarbonyl-CoA. Anthraniloyl-CoA + Oxygen + 2 NADPH + 2 H+ <=> 2-Amino-5-oxocyclohex-1-enecarbonyl-CoA + H2O + 2 NADP+ (R03999, EC 1.14.13.40). Catalysed by anthraniloyl-CoA monooxygenase: P9875_08480.
  Phenol => 4-Hydroxybenzoate. 4-Hydroxybenzoate <=> Phenol + CO2 (R01238, EC 4.1.1.61). Catalysed by flavin prenyltransferase: P9875_00755.
  Benzamide => Benzoate. Benzamide + H2O <=> Benzoate + Ammonia (R05590, EC 3.5.1.4). Catalysed by amidase: P9875_11255, P9875_16075.
  3-Hydroxyaminophenol <=> Aminohydroquinone (R06988, EC 5.4.4.3). Catalysed by 3-(hydroxyamino)phenol mutase: glnA (P9875_06590).
  3-Hydroxyaminophenol <=> 4-Aminocatechol (R09284, EC 5.4.4.3). Catalysed by 3-(hydroxyamino)phenol mutase: glnA.
  Links 4-Nitrobenzoate and 4-Hydroxylaminobenzoate. 4-Nitrobenzoate + 2 NADPH + 2 H+ <=> 4-Hydroxylaminobenzoate + 2 NADP+ + H2O (R13557, EC 1.7.1.-). Catalysed by 4-nitrobenzoate reductase: P9875_24360.
